KBase model GCF_000970085.1: Vitamin B6 metabolism
Organism: Methanosarcina siciliae T4/M
5 reactions and 5 genes.
The model file names no subsystems; reactions are grouped by the subsystem or pathway that their identifiers have in BiGG, VMH, KEGG or MetaCyc, so a group may be only a fragment of its pathway.

1. Pyridoxamine-5'-phosphate:oxygen oxidoreductase (deaminating) (rxn00208_c0), EC 1.4.3.5
   H2O + O2 + Pyridoxamine phosphate => NH3 + Pyridoxal phosphate + H2O2  (cytosol)
   Genes: MSSIT_RS07020
   KEGG R00277

2. O-Phospho-4-hydroxy-L-threonine phospho-lyase (adding water) (rxn03446_c0), EC 4.2.3.1
   H2O + 4-(Phosphonooxy)-threonine => Phosphate + 4-Hydroxy-L-threonine  (cytosol)
   Genes: thrC
   KEGG R05086

3. Pyridoxal 5-phosphate synthase (rxn05144_c0)
   L-Glutamine + Glyceraldehyde3-phosphate + D-Ribulose5-phosphate => 3 H2O + Phosphate + Pyridoxal phosphate + L-Glutamate + H+  (cytosol)
   Genes: pdxT or pdxS

4. O-Phospho-4-hydroxy-L-threonine:2-oxoglutarate aminotransferase (rxn03445_c0), EC 2.6.1.52
   2-Oxoglutarate + 4-(Phosphonooxy)-threonine <=> L-Glutamate + 2-Oxo-3-hydroxy-4-phosphobutanoate  (cytosol)
   Genes: MSSIT_RS11445
   KEGG R05085

5. Pyridoxine 5-phosphate:oxygen oxidoreductase (deaminating) (rxn00209_c0), EC 1.4.3.5
   O2 + Pyridoxine phosphate => Pyridoxal phosphate + H2O2  (cytosol)
   Genes: MSSIT_RS07020
   KEGG R00278

Genes: MSSIT_RS07020, thrC, pdxT, pdxS, MSSIT_RS11445